Pathway: PI3K-Akt signaling pathway - Leopardus geoffroyi (Geoffroy's cat)
KEGG pathway lgf04151
Organism: Leopardus geoffroyi (Geoffroy's cat) (Eukaryotes > Animals > Mammals > Carnivora)
Genes are placed on KEGG's reference pathway by orthology. The organism may not use every step.
Class: Environmental Information Processing > Signal transduction

The phosphatidylinositol 3' -kinase(PI3K)-Akt signaling pathway is activated by many types of cellular stimuli or toxic insults and regulates fundamental cellular functions such as transcription, translation, proliferation, growth, and survival. The binding of growth factors to their receptor tyrosine kinase (RTK) or G protein-coupled receptors (GPCR) stimulates class Ia and Ib PI3K isoforms, respectively. PI3K catalyzes the production of phosphatidylinositol-3,4,5-triphosphate (PIP3) at the cell membrane. PIP3 in turn serves as a second messenger that helps to activate Akt. Once active, Akt can control key cellular processes by phosphorylating substrates involved in apoptosis, protein synthesis, metabolism, and cell cycle.

## Interactions and regulation (reference wiring, genes placed by orthology)
* STK11 activates PRKAA1/PRKAA2.
* PRKAA1/PRKAA2 activates the complex of TSC2 + TSC1.
* The complex of TSC2 + TSC1 inhibits RHEB.
* RHEB activates the complex of RPTOR + MTOR + MLST8.
* The complex of RPTOR + MTOR + MLST8 inhibits EIF4EBP1 by phosphorylation.
* EIF4EBP1 inhibits EIF4E1B/EIF4E/EIF4E2.
* AMP activates PRKAA1/PRKAA2.
* DDIT4 indirectly activates the complex of TSC2 + TSC1.
* MTOR activates RPS6KB2/RPS6KB1 by phosphorylation.
* RPS6KB2/RPS6KB1 activates EIF4B and RPS6/123580175 [RP-S6e]/123608766 [RP-S6e] by phosphorylation.
* EGF group (EGF, TGFA, EREG, AREG, FGF1, FGF2, FGF10, FGF8, FGF20, FGF7, FGF9, FGF17, FGF6, FGF16, FGF5, FGF4, FGF3, FGF22, FGF18, FGF19, FGF21, FGF23, NGF, BDNF, NTF3, NTF4, INS, IGF1, IGF2, PDGFA, PDGFB, PDGFC, PDGFD, CSF1, KITLG, FLT3LG, VEGFA, VEGFB, PGF, VEGFC, VEGFD, HGF, ANGPT1, ANGPT2, ANGPT4, EFNA1, EFNA4, EFNA3, EFNA2, EFNA5, GDNF, NRTN, ARTN, PSPN) activates EGFR group (EGFR, ERBB2, ERBB3, ERBB4, FGFR1, FGFR2, FGFR3, FGFR4, NGFR, NTRK1, NTRK2, INSR, IGF1R, PDGFRA, PDGFRB, CSF1R, KIT, FLT3, FLT1, FLT4, KDR, MET, TEK, EPHA2, RET).
* EGFR group activates GRB2 and IRS1.
* GRB2 activates SOS1/SOS2.
* SOS1/SOS2 activates HRAS/KRAS/NRAS.
* HRAS/KRAS/NRAS activates RAF1 and PIK3CD group (PIK3CD, PIK3CA, PIK3CB, PIK3R1, PIK3R2, 123597809 [PIK3R1_2_3]).
* RAF1 activates MAP2K1/MAP2K2 by phosphorylation.
* MAP2K1/MAP2K2 activates MAPK1/MAPK3 by phosphorylation.
* PIK3CD group activates Phosphatidylinositol-3,4,5-trisphosphate.
* Phosphatidylinositol-3,4,5-trisphosphate activates PDPK1 and AKT2/AKT1/AKT3.
* PDPK1 activates RPS6KB2/RPS6KB1, PRKCA, PKN1/PKN2, SGK1/SGK2/123586121 [SGK3] and AKT2/AKT1/AKT3 by phosphorylation.
* AKT2/AKT1/AKT3 activates NOS3, CREB1 group (CREB1, ATF2, ATF4, CREB3L4, CREB3, CREB3L1, CREB3L3, CREB3L2, CREB5, ATF6B), IKBKG/CHUK/IKBKB and MDM2 by phosphorylation.
* AKT2/AKT1/AKT3 inhibits RAF1, GSK3B, CDKN1A, CDKN1B, FOXO3, BAD, CASP9, the complex of TSC2 + TSC1 and NR4A1 by phosphorylation.
* AKT2/AKT1/AKT3 is linked to BRCA1 (relation type not given).
* GSK3B inhibits GYS1/GYS2, MYC and CCND1 by phosphorylation.
* CDKN1B inhibits the complex of CDK2/CDK4/CDK6 + CCND1 group (CCND1, CCND2, CCND3, CCNE1, CCNE2).
* CDKN1A inhibits the complex of CDK2/CDK4/CDK6 + CCND1 group.
* BAD inhibits BCL2L1 and BCL2.
* FOXO3 induces expression of CDKN1B, RBL2, PCK1/PCK2, G6PC2/G6PC1/G6PC3, FASLG and BCL2L11.
* NR4A1 inhibits RXRA and BCL2.
* IKBKG/CHUK/IKBKB indirectly activates NFKB1/RELA.
* NFKB1/RELA induces expression of BCL2L1 and MYB.
* CREB1 group induces expression of BCL2 and MCL1.
* MDM2 inhibits TP53.
* IRS1 activates PIK3CD group.
* TLR2/TLR4 activates RAC1.
* RAC1 activates PIK3CD group.
* PPP2CB group (PPP2CB, PPP2CA, PPP2R1A, PPP2R1B, PPP2R2D, PPP2R2A, PPP2R2C, PPP2R2B, PPP2R3C, PPP2R3A, PPP2R5E, PPP2R5C, PPP2R5A, PPP2R5B, PPP2R5D, 123594899 [PPP2R3]) inhibits AKT2/AKT1/AKT3 by dephosphorylation.
* PRL group (PRL, OSM, IL2, IL3, IL6, IL4, IL7, IFNB1, EPO, CSF3, 123604686 [GH], 123592766 [IFNA], 123592775 [IFNA]) activates the complex of GHR group (GHR, PRLR, OSMR, IL2RA, IL2RB, IL2RG, IL3RA, IL6R, IL4R, IL7R, IFNAR1, IFNAR2, EPOR, CSF3R) + JAK1/JAK2/JAK3.
* The complex of CD19 + PIK3AP1 activates PIK3CD group.
* SYK activates CD19 by phosphorylation.
* JAK1/JAK2/JAK3 activates PIK3CD group.
* THEM4/123606405 [THEM4] inhibits AKT2/AKT1/AKT3.
* VWF group (VWF, THBS1, THBS3, COMP, THBS4, THBS2, LAMC1, LAMB1, LAMA1, LAMA2, FN1, COL1A1, COL1A2, COL2A1, COL4A6, COL4A5, COL4A4, COL4A3, COL4A2, COL4A1, COL6A3, COL6A2, COL6A1, COL6A6, COL6A5, COL9A3, COL9A2, COL9A1, LAMA5, LAMA3, LAMA4, LAMB2, LAMB3, LAMB4, LAMC2, LAMC3, CHAD, RELN, SPP1, VTN, TNR, TNN, TNC, TNXB, IBSP, 123611579 [COL6A]) activates the complex of ITGA2B group (ITGA2B, ITGA1, ITGA2, ITGA3, ITGA4, ITGA5, ITGA6, ITGAV, ITGA7, ITGA8, ITGA9, ITGA10, ITGA11) + ITGB1 group (ITGB1, ITGB3, ITGB4, ITGB5, ITGB6, ITGB7, ITGB8) + PTK2.
* PTK2 activates PIK3CD group.
* MAGI1/MAGI2 activates PTEN.
* PTEN inhibits Phosphatidylinositol-3,4,5-trisphosphate by dephosphorylation.
* The complex of HSP90AA1/HSP90AB1/HSP90B1 + CDC37 activates AKT2/AKT1/AKT3.
* CRTC2 activates AKT2/AKT1/AKT3 by phosphorylation.
* PHLPP2/PHLPP1 inhibits AKT2/AKT1/AKT3 by dephosphorylation.
* TCL1A/TCL1B/MTCP1 activates AKT2/AKT1/AKT3.
* YWHAB group (YWHAB, YWHAQ, YWHAZ, YWHAE, YWHAH, YWHAG, 123587867 [YWHAB_Q_Z], 123593358 [YWHAE]) inhibits FOXO3 and BAD.
* The complex of GNB1 group (GNB1, GNB2, GNB5, GNG3, GNG5, GNG7, GNG8, GNG10, GNG11, GNG12, GNG14, GNG13, GNGT1, GNGT2, 123600746 [GNG3]) + F2R group (F2R, CHRM1, CHRM2, LPAR1, LPAR2, LPAR3, LPAR4, LPAR5, LPAR6) activates PIK3CG/PIK3R6/PIK3R5.
* PIK3CG/PIK3R6/PIK3R5 activates Phosphatidylinositol-3,4,5-trisphosphate.

## Genes
* GYS1 (123578065): glycogen synthase [K00693; EC 2.4.1.11]
* GYS2 (123590142): glycogen synthase [K00693; EC 2.4.1.11]
* PIK3CD (123599786): phosphatidylinositol-4,5-bisphosphate 3-kinase catalytic subunit alpha/beta/delta [K00922; EC 2.7.1.153]
* PIK3CA (123611221): phosphatidylinositol-4,5-bisphosphate 3-kinase catalytic subunit alpha/beta/delta [K00922; EC 2.7.1.153]
* PIK3CB (123611503): phosphatidylinositol-4,5-bisphosphate 3-kinase catalytic subunit alpha/beta/delta [K00922; EC 2.7.1.153]
* G6PC2 (123596767): glucose-6-phosphatase [K01084; EC 3.1.3.9]
* G6PC1 (123603760): glucose-6-phosphatase [K01084; EC 3.1.3.9]
* G6PC3 (123603808): glucose-6-phosphatase [K01084; EC 3.1.3.9]
* PTEN (123577340): phosphatidylinositol-3,4,5-trisphosphate 3-phosphatase and dual-specificity protein phosphatase PTEN [K01110; EC 3.1.3.16, 3.1.3.48, 3.1.3.67]
* PCK1 (123579948): phosphoenolpyruvate carboxykinase (GTP) [K01596; EC 4.1.1.32]
* PCK2 (123583427): phosphoenolpyruvate carboxykinase (GTP) [K01596; EC 4.1.1.32]
* CDK4 (123591923): cyclin-dependent kinase 4 [K02089; EC 2.7.11.22]
* CDK6 (123606425): cyclin-dependent kinase 6 [K02091; EC 2.7.11.22]
* BAD (123601897): Bcl-2-antagonist of cell death [K02158]
* BCL2 (123588250): apoptosis regulator Bcl-2 [K02161]
* CDK2 (123590883): cyclin-dependent kinase 2 [K02206; EC 2.7.11.22]
* MCL1 (123598656): myeloid leukemia cell differntiation protein MCL-1 [K02539]
* NFKB1 (123594761): nuclear factor NF-kappa-B p105 subunit [K02580]
* NGF (123598513): nerve growth factor, beta [K02582]
* NGFR (123603500): (RefSeq) tumor necrosis factor receptor superfamily member 16 [K02583]
* 123597809: phosphoinositide-3-kinase regulatory subunit alpha/beta/delta [K02649]
* PIK3R1 (123606583): phosphoinositide-3-kinase regulatory subunit alpha/beta/delta [K02649]
* PIK3R2 (123607407): phosphoinositide-3-kinase regulatory subunit alpha/beta/delta [K02649]
* PRKCA (123603949): classical protein kinase C alpha type [K02677; EC 2.7.11.13]
* HRAS (123602147): GTPase HRas [K02833]
* 123580175: 40S ribosomal protein S6-like [K02991]
* RPS6 (123593481): (RefSeq) 40S ribosomal protein S6 [K02991]
* 123608766: LOW QUALITY PROTEIN: 40S ribosomal protein S6-like [K02991]
* GSK3B (123610928): glycogen synthase kinase 3 beta [K03083; EC 2.7.11.26]
* SOS1 (123581212): son of sevenless [K03099]
* SOS2 (123583804): son of sevenless [K03099]
* NTRK1 (123585913): neurotrophic tyrosine kinase receptor type 1 [K03176; EC 2.7.10.1]
* EIF4B (123590417): translation initiation factor 4B [K03258]
* EIF4E1B (123581576): translation initiation factor 4E [K03259]
* EIF4E (123595021): translation initiation factor 4E [K03259]
* EIF4E2 (123599638): translation initiation factor 4E [K03259]
* PPP2R1A (123577995): serine/threonine-protein phosphatase 2A regulatory subunit A [K03456]
* PPP2R1B (123600642): serine/threonine-protein phosphatase 2A regulatory subunit A [K03456]
* VWF (123591743): von Willebrand factor [K03900]
* F2R (123607055): coagulation factor II (thrombin) receptor [K03914]
* HSP90AA1 (123584342): molecular chaperone HtpG [K04079]
* HSP90AB1 (123608441): molecular chaperone HtpG [K04079]
* CHRM1 (123601851): muscarinic acetylcholine receptor M1 [K04129]
* CHRM2 (123606926): muscarinic acetylcholine receptor M2 [K04130]
* LPAR6 (123597365): lysophosphatidic acid receptor 6 [K04273]
* LPAR4 (123594768): lysophosphatidic acid receptor 4 [K04275]
* LPAR1 (123593580): lysophosphatidic acid receptor 1 [K04289]
* LPAR2 (123605537): lysophosphatidic acid receptor 2 [K04291]
* LPAR3 (123598148): lysophosphatidic acid receptor 3 [K04294]
* GNG12 (123598043): guanine nucleotide-binding protein G(I)/G(S)/G(O) subunit gamma-12 [K04347]
* GNG14 (123605336): guanine nucleotide-binding protein G(I)/G(S)/G(O) subunit gamma-12 [K04347]
* PPP2R2D (123577236): serine/threonine-protein phosphatase 2A regulatory subunit B [K04354]
* PPP2R2A (123587033): serine/threonine-protein phosphatase 2A regulatory subunit B [K04354]
* PPP2R2C (123596203): serine/threonine-protein phosphatase 2A regulatory subunit B [K04354]
* PPP2R2B (123605637): serine/threonine-protein phosphatase 2A regulatory subunit B [K04354]
* BDNF (123601523): brain-derived neurotrophic factor [K04355]
* NTF3 (123590168): neurotrophin 3 [K04356]
* EGF (123593848): epidermal growth factor [K04357]
* FGF10 (123576934): fibroblast growth factor [K04358]
* FGF8 (123577520): fibroblast growth factor [K04358]
* FGF20 (123582659): fibroblast growth factor [K04358]
* FGF7 (123583048): fibroblast growth factor [K04358]
* FGF9 (123585684): fibroblast growth factor [K04358]
* FGF17 (123587848): fibroblast growth factor [K04358]
* FGF6 (123590641): fibroblast growth factor [K04358]
* FGF16 (123594881): fibroblast growth factor [K04358]
* FGF5 (123595788): fibroblast growth factor [K04358]
* FGF4 (123602751): fibroblast growth factor [K04358]
* FGF3 (123602752): fibroblast growth factor [K04358]
* FGF22 (123604954): fibroblast growth factor [K04358]
* FGF18 (123610716): fibroblast growth factor [K04358]
* PDGFA (123588792): platelet-derived growth factor subunit A [K04359]
* NTRK2 (123593307): neurotrophic tyrosine kinase receptor type 2 [K04360; EC 2.7.10.1]
* EGFR (123606208): epidermal growth factor receptor [K04361; EC 2.7.10.1]
* FGFR1 (123588895): (RefSeq) fibroblast growth factor receptor 1 isoform X1 [K04362; EC 2.7.10.1]
* PDGFRA (123595979): (RefSeq) platelet-derived growth factor receptor alpha [K04363; EC 2.7.10.1]
* GRB2 (123604564): growth factor receptor-bound protein 2 [K04364]
* RAF1 (123605995): RAF proto-oncogene serine/threonine-protein kinase [K04366; EC 2.7.11.1]
* MAP2K1 (123582852): mitogen-activated protein kinase kinase 1 [K04368; EC 2.7.12.2]
* MAP2K2 (123605114): mitogen-activated protein kinase kinase 2 [K04369; EC 2.7.12.2]
* MAPK1 (123587689): mitogen-activated protein kinase 1/3 [K04371; EC 2.7.11.24]
* MAPK3 (123589819): mitogen-activated protein kinase 1/3 [K04371; EC 2.7.11.24]
* ATF4 (123591500): cyclic AMP-dependent transcription factor ATF-4 [K04374]
* MYC (123585460): Myc proto-oncogene protein [K04377]
* PPP2CB (123586726): serine/threonine-protein phosphatase 2A catalytic subunit [K04382; EC 3.1.3.16]
* PPP2CA (123603783): serine/threonine-protein phosphatase 2A catalytic subunit [K04382; EC 3.1.3.16]
* FASLG (123585093): (RefSeq) tumor necrosis factor ligand superfamily member 6 [K04389]
* RAC1 (123589226): Ras-related C3 botulinum toxin substrate 1 [K04392]
* CASP9 (123597226): caspase 9 [K04399; EC 3.4.22.62]
* JAK2 (123593688): Janus kinase 2 [K04447; EC 2.7.10.2]
* ATF2 (123599104): cyclic AMP-dependent transcription factor ATF-2 [K04450]
* TP53 (123604339): tumor protein p53 [K04451]
* AKT2 (123578945): RAC serine/threonine-protein kinase [K04456; EC 2.7.11.1]
* AKT1 (123584351): RAC serine/threonine-protein kinase [K04456; EC 2.7.11.1]
* AKT3 (123585219): RAC serine/threonine-protein kinase [K04456; EC 2.7.11.1]
* NR4A1 (123590214): nuclear receptor subfamily 4 group A member 1 [K04465]
* CHUK (123576947): inhibitor of nuclear factor kappa-B kinase subunit alpha [K04467; EC 2.7.11.10]
* CCND1 (123602056): G1/S-specific cyclin-D1 [K04503]
* INS (123602754): insulin [K04526]
* INSR (123607347): (RefSeq) insulin receptor isoform X1 [K04527; EC 2.7.10.1]
* GNB1 (123597035): guanine nucleotide-binding protein G(I)/G(S)/G(T) subunit beta-1 [K04536]
* GNB2 (123589736): guanine nucleotide-binding protein G(I)/G(S)/G(T) subunit beta-2 [K04537]
* GNB5 (123583009): guanine nucleotide-binding protein subunit beta-5 [K04539]
* 123600746: guanine nucleotide-binding protein G(I)/G(S)/G(O) subunit gamma-3 [K04540]
* GNG3 (123601839): guanine nucleotide-binding protein G(I)/G(S)/G(O) subunit gamma-3 [K04540]
* GNG5 (123598141): guanine nucleotide-binding protein G(I)/G(S)/G(O) subunit gamma-5 [K04542]
* GNG7 (123605062): guanine nucleotide-binding protein G(I)/G(S)/G(O) subunit gamma-7 [K04543]
* GNG8 (123578146): guanine nucleotide-binding protein G(I)/G(S)/G(O) subunit gamma-8 [K04544]
* GNG10 (123593137): guanine nucleotide-binding protein G(I)/G(S)/G(O) subunit gamma-10 [K04545]
* GNG11 (123606436): guanine nucleotide-binding protein G(I)/G(S)/G(O) subunit gamma-11 [K04546]
* GNG13 (123589436): guanine nucleotide-binding protein G(I)/G(S)/G(O) subunit gamma-13 [K04547]
* GNGT1 (123606435): guanine nucleotide-binding protein G(T) subunit gamma-T1 [K04548]
* GNGT2 (123603505): guanine nucleotide-binding protein G(I)/G(S)/G(O) subunit gamma-T2 [K04549]
* BCL2L1 (123580336): Bcl-2-like 1 (apoptosis regulator Bcl-X) [K04570]
* THBS3 (123585832): thrombospondin 2/3/4/5 [K04659]
* COMP (123607442): thrombospondin 2/3/4/5 [K04659]
* THBS4 (123607478): thrombospondin 2/3/4/5 [K04659]
* THBS2 (123609312): thrombospondin 2/3/4/5 [K04659]
* RPS6KB2 (123601995): ribosomal protein S6 kinase beta [K04688; EC 2.7.11.1]
* RPS6KB1 (123604483): ribosomal protein S6 kinase beta [K04688; EC 2.7.11.1]
* RELA (123602296): transcription factor p65 [K04735]
* IL3 (123600568): interleukin 3 [K04736]
* IL3RA (123594908): (RefSeq) interleukin-3 receptor subunit alpha [K04737]
* IL6R (123586701): (RefSeq) interleukin-6 receptor subunit alpha isoform X1 [K05055]
* OSMR (123577552): oncostatin M receptor [K05057]
* CSF3R (123597619): (RefSeq) granulocyte colony-stimulating factor receptor isoform X1 [K05061]
* IL2RA (123590726): (RefSeq) interleukin-2 receptor subunit alpha isoform X1 [K05068]
* IL2RB (123590064): (RefSeq) LOW QUALITY PROTEIN: interleukin-2 receptor subunit beta [K05069]
* IL2RG (123594227): (RefSeq) cytokine receptor common subunit gamma [K05070]
* IL4R (123588725): (RefSeq) interleukin-4 receptor subunit alpha isoform X1 [K05071]
* IL7R (123577941): (RefSeq) interleukin-7 receptor subunit alpha [K05072]
* EPOR (123605309): erythropoietin receptor [K05079]
* GHR (123577133): growth hormone receptor [K05080]
* PRLR (123577977): prolactin receptor [K05081]
* ERBB2 (123603596): (RefSeq) receptor tyrosine-protein kinase erbB-2 isoform X1 [K05083; EC 2.7.10.1]
* ERBB3 (123592078): receptor tyrosine-protein kinase erbB-3 [K05084; EC 2.7.10.1]
* ERBB4 (123599411): receptor tyrosine-protein kinase erbB-4 [K05085; EC 2.7.10.1]
* IGF1R (123582544): (RefSeq) insulin-like growth factor 1 receptor isoform X1 [K05087; EC 2.7.10.1]
* PDGFRB (123576400): (RefSeq) platelet-derived growth factor receptor beta isoform X1 [K05089; EC 2.7.10.1]
* CSF1R (123576454): (RefSeq) macrophage colony-stimulating factor 1 receptor [K05090; EC 2.7.10.1]
* KIT (123595976): (RefSeq) mast\/stem cell growth factor receptor Kit isoform X1 [K05091; EC 2.7.10.1]
* FLT3 (123591278): (RefSeq) receptor-type tyrosine-protein kinase FLT3 isoform X1 [K05092; EC 2.7.10.1]
* FGFR2 (123577431): (RefSeq) fibroblast growth factor receptor 2 isoform X1 [K05093; EC 2.7.10.1]
* FGFR3 (123596278): (RefSeq) fibroblast growth factor receptor 3 isoform X1 [K05094; EC 2.7.10.1]
* FGFR4 (123581347): (RefSeq) fibroblast growth factor receptor 4 isoform X1 [K05095; EC 2.7.10.1]
* FLT1 (123591409): FMS-like tyrosine kinase 1 [K05096; EC 2.7.10.1]
* FLT4 (123601348): FMS-like tyrosine kinase 4 [K05097; EC 2.7.10.1]
* KDR (123595975): (RefSeq) vascular endothelial growth factor receptor 2 [K05098; EC 2.7.10.1]
* MET (123606743): proto-oncogene tyrosine-protein kinase Met [K05099; EC 2.7.10.1]
* EPHA2 (123597247): Eph receptor A2 [K05103; EC 2.7.10.1]
* TEK (123593747): (RefSeq) angiopoietin-1 receptor isoform X1 [K05121; EC 2.7.10.1]
* RET (123576794): proto-oncogene tyrosine-protein kinase Ret [K05126; EC 2.7.10.1]
* IFNAR1 (123610638): interferon receptor 1 [K05130]
* IFNAR2 (123610640): interferon receptor 2 [K05131]
* IL6 (123606540): interleukin 6 [K05405]
* 123592766: interferon alpha-like [K05414]
* 123592775: interferon alpha [K05414]
* IFNB1 (123593203): interferon beta [K05415]
* OSM (123588384): oncostatin-M [K05418]
* CSF3 (123603608): granulocyte colony-stimulating factor [K05423]
* IL2 (123592954): interleukin 2 [K05429]
* IL4 (123600835): interleukin 4 [K05430]
* IL7 (123586013): interleukin 7 [K05431]
* EPO (123589746): erythropoietin [K05437]
* 123604686: growth hormone [K05438]
* PRL (123609547): prolactin [K05439]
* VEGFA (123608429): vascular endothelial growth factor A [K05448]
* VEGFC (123584620): vascular endothelial growth factor C/D [K05449]
* VEGFD (123595083): vascular endothelial growth factor C/D [K05449]
* PDGFC (123591004): platelet derived growth factor C/D [K05450]
* PDGFD (123600577): platelet derived growth factor C/D [K05450]
* GDNF (123577672): glial cell derived neurotrophic factor [K05452]
* CSF1 (123598405): macrophage colony-stimulating factor 1 [K05453]
* FLT3LG (123578039): fms-related tyrosine kinase 3 ligand [K05454]
* IGF1 (123590772): insulin-like growth factor 1 [K05459]
* HGF (123606383): hepatocyte growth factor [K05460]
* KITLG (123591545): KIT ligand [K05461]
* EFNA1 (123585820): ephrin-A [K05462]
* EFNA4 (123586731): ephrin-A [K05462]
* EFNA3 (123586733): ephrin-A [K05462]
* EFNA2 (123604991): ephrin-A [K05462]
* EFNA5 (123609353): ephrin-A [K05462]
* ANGPT1 (123585597): angiopoietin 1 [K05465]
* ANGPT2 (123584228): angiopoietin 2 [K05466]
* ANGPT4 (123580374): angiopoietin 4 [K05467]
* MAGI2 (123606369): atrophin-1 interacting protein 1 [K05629]
* MAGI1 (123605832): atrophin-1 interacting protein 3 (BAI1-associated protein 1) [K05631]
* LAMC1 (123584942): laminin, gamma 1 [K05635]
* LAMB1 (123606284): laminin, beta 1 [K05636]
* LAMA1 (123588483): laminin, alpha 1/2 [K05637]
* LAMA2 (123608997): laminin, alpha 1/2 [K05637]
* FN1 (123599427): (RefSeq) fibronectin isoform X1 [K05717]
* ITGB1 (123590499): (RefSeq) integrin beta-1 isoform X1 [K05719]
* PTK2 (123585404): focal adhesion kinase 1 [K05725; EC 2.7.10.2]
* SYK (123593801): spleen tyrosine kinase [K05855; EC 2.7.10.2]
* CREB1 (123599378): cyclic AMP-responsive element-binding protein 1 [K05870]
* PKN1 (123605403): serine/threonine-protein kinase N1 [K06071; EC 2.7.11.13]
* COL1A1 (123603477): collagen type I alpha [K06236]
* COL1A2 (123606440): collagen type I alpha [K06236]
* COL4A6 (123595132): collagen type IV alpha [K06237]
* COL4A5 (123595344): collagen type IV alpha [K06237]
* COL4A4 (123599561): collagen type IV alpha [K06237]
* COL4A3 (123599562): collagen type IV alpha [K06237]
* COL4A2 (123599731): collagen type IV alpha [K06237]
* COL4A1 (123599737): collagen type IV alpha [K06237]
* COL6A3 (123599686): collagen type VI alpha [K06238]
* COL6A2 (123610448): collagen type VI alpha [K06238]
* COL6A1 (123610450): collagen type VI alpha [K06238]
* COL6A6 (123611577): collagen type VI alpha [K06238]
* COL6A5 (123611578): collagen type VI alpha [K06238]
* 123611579: collagen type VI alpha [K06238]
* LAMA5 (123579889): laminin, alpha 3/5 [K06240]
* LAMA3 (123588273): laminin, alpha 3/5 [K06240]
* LAMA4 (123608876): laminin, alpha 4 [K06241]
* LAMB2 (123607459): laminin, beta 2 [K06243]
* LAMB3 (123584819): laminin, beta 3 [K06244]
* LAMB4 (123606283): laminin, beta 4 [K06245]
* LAMC2 (123584945): laminin, gamma 2 [K06246]
* LAMC3 (123593066): laminin, gamma 3 [K06247]
* CHAD (123603466): chondroadherin [K06248]
* RELN (123606341): reelin [K06249; EC 3.4.21.-]
* SPP1 (123595542): secreted phosphoprotein 1 [K06250]
* VTN (123603272): vitronectin [K06251]
* TNR (123585039): tenascin [K06252]
* TNN (123585046): tenascin [K06252]
* TNC (123593342): tenascin [K06252]
* TNXB (123608176): tenascin [K06252]
* IBSP (123595610): integrin binding sialoprotein [K06253]
* PDPK1 (123589772): 3-phosphoinositide dependent protein kinase-1 [K06276; EC 2.7.11.1]
* CD19 (123589064): (RefSeq) B-lymphocyte antigen CD19 isoform X1 [K06465]
* ITGA2B (123603824): (RefSeq) integrin alpha-IIb [K06476]
* ITGA1 (123576854): (RefSeq) integrin alpha-1 isoform X1 [K06480]
* ITGA2 (123576841): (RefSeq) integrin alpha-2 [K06481]
* ITGA3 (123603485): (RefSeq) integrin alpha-3 isoform X1 [K06482]
* ITGA4 (123599162): (RefSeq) integrin alpha-4 isoform X1 [K06483]
* ITGA5 (123592026): (RefSeq) integrin alpha-5 [K06484]
* ITGA6 (123599080): (RefSeq) integrin alpha-6 isoform X1 [K06485]
* ITGAV (123599190): (RefSeq) integrin alpha-V [K06487]
* ITGB3 (123603873): (RefSeq) integrin beta-3 [K06493]
* ITGB4 (123604016): (RefSeq) integrin beta-4 isoform X1 [K06525]
* ITGA7 (123590053): integrin alpha 7 [K06583]
* ITGA8 (123592072): integrin alpha 8 [K06584]
* ITGA9 (123575817): integrin alpha 9 [K06585]
* ITGA10 (123598599): integrin alpha 10 [K06586]
* ITGA11 (123582817): integrin alpha 11 [K06587]
* ITGB5 (123610995): integrin beta 5 [K06588]
* ITGB6 (123598973): integrin beta 6 [K06589]
* ITGB7 (123591946): integrin beta 7 [K06590]
* ITGB8 (123606531): integrin beta 8 [K06591]
* CDKN1B (123591349): cyclin-dependent kinase inhibitor 1B [K06624]
* CDKN1A (123608290): cyclin-dependent kinase inhibitor 1A [K06625]
* CCNE1 (123579077): G1/S-specific cyclin-E1 [K06626]
* CCNE2 (123585752): G1/S-specific cyclin-E1 [K06626]
* 123593358: 14-3-3 protein epsilon [K06630]
* YWHAE (123604425): 14-3-3 protein epsilon [K06630]
* MDM2 (123591363): E3 ubiquitin-protein ligase Mdm2 [K06643; EC 2.3.2.27]
* PRKAA1 (123577342): 5'-AMP-activated protein kinase, catalytic alpha subunit [K07198; EC 2.7.11.31]
* PRKAA2 (123597962): 5'-AMP-activated protein kinase, catalytic alpha subunit [K07198; EC 2.7.11.31]
* MTOR (123597172): serine/threonine-protein kinase mTOR [K07203; EC 2.7.11.1]
* RPTOR (123604109): regulatory associated protein of mTOR [K07204]
* EIF4EBP1 (123589014): eukaryotic translation initiation factor 4E binding protein 1 [K07205]
* TSC1 (123592417): tuberous sclerosis 1 [K07206]
* TSC2 (123589052): tuberous sclerosis 2 [K07207]
* RHEB (123607139): Ras homolog enriched in brain [K07208]
* IKBKB (123588320): inhibitor of nuclear factor kappa-B kinase subunit beta [K07209; EC 2.7.11.10]
* IKBKG (123594797): inhibitor of nuclear factor kappa-B kinase subunit gamma [K07210]
* STK11 (123604989): serine/threonine-protein kinase 11 [K07298; EC 2.7.11.1]
* KRAS (123591324): GTPase KRas [K07827]
* NRAS (123598503): GTPase NRas [K07828]
* COL9A3 (123579877): collagen type IX alpha [K08131]
* COL9A2 (123599868): collagen type IX alpha [K08131]
* COL9A1 (123608577): collagen type IX alpha [K08131]
* MLST8 (123588746): target of rapamycin complex subunit LST8 [K08266]
* DDIT4 (123576630): DNA-damage-inducible transcript 4 [K08270]
* LPAR5 (123590007): lysophosphatidic acid receptor 5 [K08390]
* RXRA (123593597): retinoid X receptor alpha [K08524]
* TGFA (123580923): transforming growth factor, alpha [K08774]
* CREB5 (123606620): cyclic AMP-responsive element-binding protein 5 [K09047]
* CREB3L4 (123586687): cyclic AMP-responsive element-binding protein 3 [K09048]
* CREB3 (123593561): cyclic AMP-responsive element-binding protein 3 [K09048]
* CREB3L1 (123602264): cyclic AMP-responsive element-binding protein 3 [K09048]
* CREB3L3 (123605120): cyclic AMP-responsive element-binding protein 3 [K09048]
* CREB3L2 (123606929): cyclic AMP-responsive element-binding protein 3 [K09048]
* ATF6B (123608179): cyclic AMP-dependent transcription factor ATF-6 beta [K09049]
* FOXO3 (123608824): forkhead box protein O3 [K09408]
* MYB (123609048): transcriptional activator Myb [K09420]
* HSP90B1 (123590546): heat shock protein 90kDa beta [K09487]
* CDC37 (123605273): cell division cycle protein 37 [K09554]
* AREG (123595851): amphiregulin [K09782]
* EREG (123595852): epiregulin [K09784]
* CCND2 (123591183): G1/S-specific cyclin-D2 [K10151]
* CCND3 (123608366): G1/S-specific cyclin-D3 [K10152]
* TLR2 (123591244): (RefSeq) toll-like receptor 2 [K10159]
* TLR4 (123592628): (RefSeq) toll-like receptor 4 isoform X1 [K10160]
* TCL1A (123583754): T-cell leukemia/lymphoma 1A [K10167]
* BRCA1 (123603771): breast cancer type 1 susceptibility protein [K10605; EC 2.3.2.27]
* JAK1 (123598014): Janus kinase 1 [K11217; EC 2.7.10.2]
* JAK3 (123607393): Janus kinase 3 [K11218; EC 2.7.10.2]
* PPP2R3C (123583556): serine/threonine-protein phosphatase 2A regulatory subunit B'' [K11583]
* 123594899: serine/threonine-protein phosphatase 2A regulatory subunit B'' [K11583]
* PPP2R3A (123611525): serine/threonine-protein phosphatase 2A regulatory subunit B'' [K11583]
* PPP2R5E (123583968): serine/threonine-protein phosphatase 2A regulatory subunit B' [K11584]
* PPP2R5C (123584334): serine/threonine-protein phosphatase 2A regulatory subunit B' [K11584]
* PPP2R5A (123584856): serine/threonine-protein phosphatase 2A regulatory subunit B' [K11584]
* PPP2R5B (123601916): serine/threonine-protein phosphatase 2A regulatory subunit B' [K11584]
* PPP2R5D (123608395): serine/threonine-protein phosphatase 2A regulatory subunit B' [K11584]
* PIK3AP1 (123576884): phosphoinositide 3-kinase adapter protein 1 [K12230]
* NTF4 (123578064): neurotrophin 4 [K12457]
* NOS3 (123607114): nitric-oxide synthase, endothelial [K13242; EC 1.14.13.39]
* SGK1 (123609040): serum/glucocorticoid-regulated kinase 1 [K13302; EC 2.7.11.1]
* SGK2 (123580184): serum/glucocorticoid-regulated kinase 2 [K13303; EC 2.7.11.1]
* 123586121: serum/glucocorticoid-regulated kinase 3 [K13304; EC 2.7.11.1]
* IGF2 (123602095): insulin-like growth factor 2 [K13769]
* IRS1 (123599558): insulin receptor substrate 1 [K16172]
* YWHAB (123580149): 14-3-3 protein beta/theta/zeta [K16197]
* YWHAQ (123581622): 14-3-3 protein beta/theta/zeta [K16197]
* YWHAZ (123585659): 14-3-3 protein beta/theta/zeta [K16197]
* 123587867: 14-3-3 protein beta/theta/zeta [K16197]
* YWHAH (123587271): 14-3-3 protein gamma/eta [K16198]
* YWHAG (123589621): 14-3-3 protein gamma/eta [K16198]
* RBL2 (123579153): retinoblastoma-like protein 2 [K16332]
* CRTC2 (123586685): CREB-regulated transcription coactivator 2 [K16333]
* THEM4 (123598714): acyl-coenzyme A thioesterase THEM4 [K16339; EC 3.1.2.2]
* 123606405: acyl-coenzyme A thioesterase THEM4 [K16339; EC 3.1.2.2]
* PHLPP2 (123579408): PH domain and leucine-rich repeat-containing protein phosphatase [K16340; EC 3.1.3.16]
* PHLPP1 (123588234): PH domain and leucine-rich repeat-containing protein phosphatase [K16340; EC 3.1.3.16]
* BCL2L11 (123581141): Bcl-2-like protein 11 [K16341]
* TCL1B (123584277): T-cell leukemia/lymphoma 1B [K16836]
* MTCP1 (123595048): protein p13 MTCP-1 [K16837]
* THBS1 (123583187): thrombospondin 1 [K16857]
* VEGFB (123601880): vascular endothelial growth factor B [K16858]
* PGF (123584086): placenta growth factor [K16859]
* PDGFB (123591371): platelet-derived growth factor subunit B [K17386]
* FGF1 (123605365): fibroblast growth factor 1 [K18496]
* FGF2 (123592854): fibroblast growth factor 2 [K18497]
* COL2A1 (123590227): collagen type II alpha [K19719]
* PIK3CG (123606295): phosphatidylinositol-4,5-bisphosphate 3-kinase catalytic subunit gamma [K21289; EC 2.7.1.153]
* PIK3R6 (123604380): phosphoinositide-3-kinase regulatory subunit 5/6 [K21290]
* PIK3R5 (123604381): phosphoinositide-3-kinase regulatory subunit 5/6 [K21290]
* FGF23 (123591769): fibroblast growth factor 23 [K22428]
* FGF21 (123578082): fibroblast growth factor 21 [K22429]
* FGF19 (123602058): fibroblast growth factor 19 [K22603]
* PKN2 (123598188): serine/threonine-protein kinase N2 [K23691; EC 2.7.11.13]
* NRTN (123605176): neurturin [K25414]
* ARTN (123596788): artemin [K25415]
* PSPN (123604886): persephin [K25416]
